Ribosome - Mycoplasmopsis meleagridis
KEGG pathway mmel03010
Organism: Mycoplasmopsis meleagridis (Prokaryotes > Bacteria > Mycoplasmatota > Mycoplasmopsis)
The steps and any description are KEGG's general ones. This genome's genes are matched to them by orthology.
Only part of this genome's gene assignments is listed here.
Class: Genetic Information Processing > Translation

Genes
* rplA (NCTC10153_00436): large subunit ribosomal protein L1 [K02863]
* rplJ (NCTC10153_00124): large subunit ribosomal protein L10 [K02864]
* rplK (NCTC10153_00435): large subunit ribosomal protein L11 [K02867]
* rplM (NCTC10153_00216): large subunit ribosomal protein L13 [K02871]
* rplN (NCTC10153_00141): large subunit ribosomal protein L14 [K02874]
* rplO (NCTC10153_00149): large subunit ribosomal protein L15 [K02876]
* rplP (NCTC10153_00138): large subunit ribosomal protein L16 [K02878]
* rplQ (NCTC10153_00161): large subunit ribosomal protein L17 [K02879]
* MCYN0192 (NCTC10153_00147): large subunit ribosomal protein L18 [K02881]
* rplS (NCTC10153_00069): large subunit ribosomal protein L19 [K02884]
* rplT (NCTC10153_00334): large subunit ribosomal protein L20 [K02887]
* rplU (NCTC10153_00466): large subunit ribosomal protein L21 [K02888]
* rplV (NCTC10153_00136): large subunit ribosomal protein L22 [K02890]
* MCYN0178 (NCTC10153_00133): large subunit ribosomal protein L23 [K02892]
* rplX (NCTC10153_00142): large subunit ribosomal protein L24 [K02895]
* rpmA (NCTC10153_00465): large subunit ribosomal protein L27 [K02899]
* rpmB (NCTC10153_00066): large subunit ribosomal protein L28 [K02902]
* rpmC (NCTC10153_00139): large subunit ribosomal protein L29 [K02904]
* rplC (NCTC10153_00131): large subunit ribosomal protein L3 [K02906]
* rpmE (NCTC10153_00470): large subunit ribosomal protein L31 [K02909]
* rpmF (NCTC10153_00180): large subunit ribosomal protein L32 [K02911]
* rpmGA (NCTC10153_00455): large subunit ribosomal protein L33 [K02913]
* rpmH (NCTC10153_00008): large subunit ribosomal protein L34 [K02914]
* rpmI (NCTC10153_00333): large subunit ribosomal protein L35 [K02916]
* rplD (NCTC10153_00132): large subunit ribosomal protein L4 [K02926]
* rplE (NCTC10153_00143): large subunit ribosomal protein L5 [K02931]
* rplF (NCTC10153_00146): large subunit ribosomal protein L6 [K02933]
* rplL (NCTC10153_00123): large subunit ribosomal protein L7/L12 [K02935]
* MCYN0678 (NCTC10153_00234): large subunit ribosomal protein L9 [K02939]
* rpsJ (NCTC10153_00130): small subunit ribosomal protein S10 [K02946]
* rpsK (NCTC10153_00159): small subunit ribosomal protein S11 [K02948]
* rpsL (NCTC10153_00397): small subunit ribosomal protein S12 [K02950]
* rpsM (NCTC10153_00158): small subunit ribosomal protein S13 [K02952]
* MCYN0189 (NCTC10153_00144): small subunit ribosomal protein S14 [K02954]
* rpsO (NCTC10153_00103): small subunit ribosomal protein S15 [K02956]
* rpsP (NCTC10153_00067): small subunit ribosomal protein S16 [K02959]
* rpsQ (NCTC10153_00140): small subunit ribosomal protein S17 [K02961]
* rpsR (NCTC10153_00451): small subunit ribosomal protein S18 [K02963]
* rpsS (NCTC10153_00135): small subunit ribosomal protein S19 [K02965]
* rpsB (NCTC10153_00317): small subunit ribosomal protein S2 [K02967]
* rpsT (NCTC10153_00032): 30S ribosomal protein s20 [K02968]
* rpsC (NCTC10153_00137): small subunit ribosomal protein S3 [K02982]
* rpsD (NCTC10153_00471): small subunit ribosomal protein S4 [K02986]
* rpsE (NCTC10153_00148): small subunit ribosomal protein S5 [K02988]
* rpS7 (NCTC10153_00396): small subunit ribosomal protein S7 [K02992]
* rpsH (NCTC10153_00145): small subunit ribosomal protein S8 [K02994]
* rpsI (NCTC10153_00215): small subunit ribosomal protein S9 [K02996]
